Formaldehyde degradation in Roseivivax isoporae LMG 25204

Class: One-carbon metabolism. Proteins placed by automatic annotation (unreviewed entries).

Sub-pathway: formate from formaldehyde (glutathione route)
Step 1 of 3: S-(hydroxymethyl)glutathione synthase (EC 4.4.1.22). Genes: gfa (RISW2_05035, X7F7G6)
  S-(hydroxymethyl)glutathione = glutathione + formaldehyde [RHEA:22488]
